AGORA2 Lachnospiraceae bacterium 2 1 58FAA: Nucleotide interconversion
Organism: Lachnospiraceae bacterium 2 1 58FAA
41 reactions and 35 genes.
Reactions are grouped by the subsystem they have in other AGORA2 strains.

reaction | equation | compartment | EC | gene rule | PMID
Adenylate Kinase | AMP + ATP <=> 2 ADP | cytoplasm | 2.7.4.3 | HMPREF0991_RS10125 | -
adenylate kinase (Inorganic triphosphate) | AMP + triphosphate(5-) <=> ADP + Diphosphate | cytoplasm | 2.7.4.3 | HMPREF0991_RS10125 | -
ADPribose Diphosphatase | ADPribose + Water => AMP + 2 proton + alpha-D-Ribose 5-phosphate | cytoplasm | 3.6.1.13 | HMPREF0991_RS04440 or HMPREF0991_RS00810 | -
Adenylosuccinate Synthase | L-aspartate + GTP + IMP => N6-(1,2-Dicarboxyethyl)-AMP + GDP + 2 proton + hydrogenphosphate | cytoplasm | 6.3.4.4 | HMPREF0991_RS00780 | -
3, 5-Bisphosphate Nucleotidase | Water + adenosine 3,5-bismonophosphate(4-) => AMP + hydrogenphosphate | cytoplasm | 3.1.3.7, 3.1.3.97 | - | -
ATPcytidine 5-Phosphotransferase | ATP + Cytidine => ADP + CMP + proton | cytoplasm | 2.7.1.213, 2.7.1.48 | HMPREF0991_RS15585 or HMPREF0991_RS00620 | -
cytidine kinase (GTP) | Cytidine + GTP => CMP + GDP + proton | cytoplasm | 2.7.1.213, 2.7.1.48 | HMPREF0991_RS15585 or HMPREF0991_RS00620 | -
ITPcytidine 5-phosphotransferase | Cytidine + ITP(3-) => CMP + proton + IDP(3-) | cytoplasm | 2.7.4.14 | HMPREF0991_RS08135 or HMPREF0991_RS07315 or HMPREF0991_RS11475 or HMPREF0991_RS06385 or HMPREF0991_RS07135 | -
Cytidylate Kinase (CMP) | ATP + CMP <=> ADP + CDP | cytoplasm | 2.7.4.14, 2.7.4.25 | HMPREF0991_RS06385 or HMPREF0991_RS11475 or HMPREF0991_RS08135 or HMPREF0991_RS07315 or HMPREF0991_RS07135 | -
Nucleoside-Diphosphate Kinase (ATP:CDP) | ATP + CDP <=> ADP + CTP | cytoplasm | 2.7.4.6 | - | -
ribonucleoside-triphosphate reductase (CTP) | CTP + Reduced thioredoxin => dCTP + Water + Oxidized thioredoxin | cytoplasm | 1.17.4.2 | HMPREF0991_RS12780 or HMPREF0991_RS13985 or HMPREF0991_RS12785 or HMPREF0991_RS00720 | -
Ribonucleoside-Diphosphate Reductase (CDP) | CDP + Reduced thioredoxin => dCDP + Water + Oxidized thioredoxin | cytoplasm | 1.17.4.1 | HMPREF0991_RS08835 or HMPREF0991_RS08830 | -
Cytidylate Kinase (dCMP) | ATP + dCMP <=> ADP + dCDP | cytoplasm | 2.7.4.13, 2.7.4.14, 2.7.4.25 | HMPREF0991_RS11475 or HMPREF0991_RS06385 or HMPREF0991_RS07315 or HMPREF0991_RS08135 or HMPREF0991_RS07135 | -
Deoxyadenosine Deaminase | 2-deoxyadenosine + Water + proton => Deoxyinosine + Ammonium | cytoplasm | 3.5.4.4 | HMPREF0991_RS08465 | -
Deoxyguanylate Kinase (dGMP:ATP) | ATP + dGMP <=> ADP + dGDP | cytoplasm | 2.7.4.12, 2.7.4.13, 2.7.4.8 | HMPREF0991_RS05995 or HMPREF0991_RS12795 or HMPREF0991_RS16205 | -
Deoxyuridine Kinase (ATP:Deoxyuridine) | ATP + Deoxyuridine => ADP + dUMP + proton | cytoplasm | 2.7.1.145, 2.7.1.21 | HMPREF0991_RS06040 | -
Thymidylate Synthase | dUMP + 5,10-Methylenetetrahydrofolate => 7,8-Dihydrofolate + dTMP | cytoplasm | 2.1.1.45 | HMPREF0991_RS05485 | -
DTMP Kinase | ATP + dTMP => ADP + dTDP | cytoplasm | 2.7.4.12, 2.7.4.13, 2.7.4.9 | - | -
Nucleoside-Diphosphate Kinase (ATP:dTDP) | ATP + dTDP <=> ADP + dTTP | cytoplasm | 2.7.4.6 | - | -
Deoxyuridine Phosphorylase | Deoxyuridine + hydrogenphosphate <=> 2-Deoxy-D-ribose 1-phosphate + uracil | cytoplasm | 2.4.2.1, 2.4.2.2, 2.4.2.3, 2.4.2.4 | HMPREF0991_RS08475 or HMPREF0991_RS08495 | -
IMP Dehydrogenase | Water + IMP + Nicotinamide adenine dinucleotide => proton + Nicotinamide adenine dinucleotide - reduced + Xanthosine 5-phosphate | cytoplasm | 1.1.1.205 | HMPREF0991_RS15760 or HMPREF0991_RS06480 | -
GMP Synthase | ATP + L-glutamine + Water + Xanthosine 5-phosphate => AMP + L-glutamate + GMP + 2 proton + Diphosphate | cytoplasm | 6.3.5.2 | HMPREF0991_RS02015 | -
Guanylate Kinase (GMP:ATP) | ATP + GMP <=> ADP + GDP | cytoplasm | 2.7.4.8 | HMPREF0991_RS05995 or HMPREF0991_RS12795 or HMPREF0991_RS16205 | -
guanylate kinase (GMPdATP) | dATP + GMP <=> dADP + GDP | cytoplasm | 2.7.4.8 | HMPREF0991_RS12795 or HMPREF0991_RS16205 or HMPREF0991_RS05995 | -
ATP:AMP Phosphotransferase Ec:2.7.4.11 | ATP + dAMP(2-) <=> ADP + dADP | cytoplasm | 2.7.4.11 | HMPREF0991_RS10125 | -
Nucleoside-Diphosphate Kinase (ATP:GDP) | ATP + GDP <=> ADP + GTP | cytoplasm | 2.7.4.6 | - | -
Nucleoside-Diphosphate Kinase (ATP:UDP) | ATP + UDP <=> ADP + UTP | cytoplasm | 2.7.4.6 | - | -
CTP Synthase (NH3) | ATP + Ammonium + UTP => ADP + CTP + 2 proton + hydrogenphosphate | cytoplasm | 6.3.4.2 | HMPREF0991_RS05410 | -
UTPcytidine 5-phosphotransferase | Cytidine + UTP => CMP + proton + UDP | cytoplasm | 2.7.1.48 | HMPREF0991_RS15585 or HMPREF0991_RS00620 | -
ribonucleoside-triphosphate reductase (UTP) | Reduced thioredoxin + UTP => dUTP + Water + Oxidized thioredoxin | cytoplasm | 1.17.4.2 | HMPREF0991_RS00720 or HMPREF0991_RS13985 or HMPREF0991_RS12785 or HMPREF0991_RS12780 | -
Purine-Nucleoside Phosphorylase (Adenosine) | Adenosine + hydrogenphosphate <=> Adenine + alpha-D-Ribose 1-phosphate | cytoplasm | 2.4.2.1 | HMPREF0991_RS08475 | -
adenine deaminase | Adenine + Water + proton => Hypoxanthine + Ammonium | cytoplasm | 3.5.4.2 | HMPREF0991_RS05660 or HMPREF0991_RS05665 | -
hypoxanthine dehydrogenase | Water + Hypoxanthine + Nicotinamide adenine dinucleotide => proton + Nicotinamide adenine dinucleotide - reduced + Xanthine | cytoplasm | 1.17.1.4 | HMPREF0991_RS15485 or HMPREF0991_RS11665 or HMPREF0991_RS11660 or HMPREF0991_RS11655 | -
Purine-Nucleoside Phosphorylase (Xanthosine) | hydrogenphosphate + xanthosine <=> alpha-D-Ribose 1-phosphate + Xanthine | cytoplasm | 2.4.2.-, 2.4.2.1 | HMPREF0991_RS08475 | -
Ribonucleoside-Diphosphate Reductase (ADP) | ADP + Reduced thioredoxin => dADP + Water + Oxidized thioredoxin | cytoplasm | 1.17.4.1 | HMPREF0991_RS08835 or HMPREF0991_RS08830 | -
Ribonucleoside-Diphosphate Reductase (GDP) | GDP + Reduced thioredoxin => dGDP + Water + Oxidized thioredoxin | cytoplasm | 1.17.4.1 | HMPREF0991_RS08835 or HMPREF0991_RS08830 | -
Ribonucleoside-Diphosphate Reductase (UDP) | Reduced thioredoxin + UDP => dUDP + Water + Oxidized thioredoxin | cytoplasm | 1.17.4.1 | HMPREF0991_RS08835 or HMPREF0991_RS08830 | -
ribonucleoside-triphosphate reductase (ATP) | ATP + Reduced thioredoxin => dATP + Water + Oxidized thioredoxin | cytoplasm | 1.17.4.2 | HMPREF0991_RS00720 or HMPREF0991_RS12780 or HMPREF0991_RS12785 or HMPREF0991_RS13985 | -
ribonucleoside-triphosphate reductase (GTP) | GTP + Reduced thioredoxin => dGTP + Water + Oxidized thioredoxin | cytoplasm | 1.17.4.2 | HMPREF0991_RS00720 or HMPREF0991_RS12780 or HMPREF0991_RS12785 or HMPREF0991_RS13985 | -
Thymidine Kinase (ATP:Thymidine) | ATP + Thymidine => ADP + dTMP + proton | cytoplasm | 2.7.1.145, 2.7.1.21 | HMPREF0991_RS06040 | -
UMP Kinase | ATP + UMP <=> ADP + UDP | cytoplasm | 2.7.4.14, 2.7.4.22, 2.7.4.4 | - | -

Genes: HMPREF0991_RS05660, HMPREF0991_RS05665, HMPREF0991_RS10125, HMPREF0991_RS04440, HMPREF0991_RS00810, HMPREF0991_RS00780, HMPREF0991_RS05410, HMPREF0991_RS15585, HMPREF0991_RS00620, HMPREF0991_RS08135, HMPREF0991_RS07315, HMPREF0991_RS11475, HMPREF0991_RS06385, HMPREF0991_RS07135, HMPREF0991_RS08465, HMPREF0991_RS05995, HMPREF0991_RS12795, HMPREF0991_RS16205, HMPREF0991_RS06040, HMPREF0991_RS08475, HMPREF0991_RS08495, HMPREF0991_RS02015, HMPREF0991_RS15485, HMPREF0991_RS11665, HMPREF0991_RS11660, HMPREF0991_RS11655, HMPREF0991_RS15760, HMPREF0991_RS06480, HMPREF0991_RS08835, HMPREF0991_RS08830, HMPREF0991_RS00720, HMPREF0991_RS12780, HMPREF0991_RS12785, HMPREF0991_RS13985, HMPREF0991_RS05485